A KEGG organism pathway
Organism: Agromyces soli (Prokaryotes > Bacteria > Actinomycetota > Agromyces)
Projected from a reference pathway through KEGG orthologs, so not all of it need apply to this organism.

## Reactions
  Adipate semialdehyde => Adipate. Adipate semialdehyde + NADP+ + H2O <=> Adipate + NADPH + H+ (R05099, EC 1.2.1.4). Catalysed by NADP-dependent aldehyde dehydrogenase: MTP13_01615.
  6-Aminohexanoate cyclic oligomer => [N-(6-Aminohexanoyl)]n. 6-Aminohexanoate cyclic oligomer + H2O <=> [N-(6-Aminohexanoyl)]n (R10978, EC 3.5.1.117). Catalysed by 6-aminohexanoate-oligomer endohydrolase: MTP13_02070, MTP13_02075, MTP13_02450.
  [N-(6-Aminohexanoyl)]n <=> N-(6-Aminohexanoyl)-6-aminohexanoate (R10979, EC 3.5.1.117). Catalysed by 6-aminohexanoate-oligomer endohydrolase: MTP13_02070, MTP13_02075, MTP13_02450.

This pathway is Caprolactam degradation - Agromyces soli.
KEGG pathway asoi00930
Class: Metabolism > Xenobiotics biodegradation and metabolism
